Organism: Avicennia marina
Source: MapMan bin assignment (PLAZA 5.0)

Genes assigned to this bin (1):
- MSTRG.3808

MapMan bin: Protein translocation > nucleus > nucleocytoplasmic transport > nuclear pore complex (NPC) > inner ring > scaffold nucleoporin (CPR5)
Identifier: 23.5.1.1.2.4
Parent bin: Protein translocation > nucleus > nucleocytoplasmic transport > nuclear pore complex (NPC) > inner ring
